A KEGG organism pathway
Organism: Aminobacterium sp. MB27-C1 (Prokaryotes > Bacteria > Synergistota > Aminobacterium)
Genes are placed on KEGG's reference pathway by orthology. The organism may not use every step.

Reaction sequence 1 (genes listed for only part of it)
1. D-Glyceraldehyde 3-phosphate + Pyruvate <=> 1-Deoxy-D-xylulose 5-phosphate. Pyruvate + D-Glyceraldehyde 3-phosphate <=> 1-Deoxy-D-xylulose 5-phosphate + CO2 (R05636, EC 2.2.1.7). Catalysed by 1-deoxy-D-xylulose-5-phosphate synthase: dxs (RBH88_05815).
2. 1-Deoxy-D-xylulose 5-phosphate => 2-C-Methyl-D-erythritol 4-phosphate. 2-C-Methyl-D-erythritol 4-phosphate + NADP+ <=> 1-Deoxy-D-xylulose 5-phosphate + NADPH + H+ (R05688, EC 1.1.1.267). Catalysed by 1-deoxy-D-xylulose-5-phosphate reductoisomerase: dxr (RBH88_05700).
3. 2-C-Methyl-D-erythritol 4-phosphate => 4-(Cytidine 5'-diphospho)-2-C-methyl-D-erythritol. 2-C-Methyl-D-erythritol 4-phosphate + CTP <=> 4-(Cytidine 5'-diphospho)-2-C-methyl-D-erythritol + Diphosphate (R05633, EC 2.7.7.60). Catalysed by 2-C-methyl-D-erythritol 4-phosphate cytidylyltransferase / 2-C-methyl-D-erythritol 2,4-cyclodiphosphate synthase: ispF (RBH88_05240).
4. 4-(Cytidine 5'-diphospho)-2-C-methyl-D-erythritol => 2-Phospho-4-(cytidine 5'-diphospho)-2-C-methyl-D-erythritol. 4-(Cytidine 5'-diphospho)-2-C-methyl-D-erythritol + ATP <=> 2-Phospho-4-(cytidine 5'-diphospho)-2-C-methyl-D-erythritol + ADP (R05634, EC 2.7.1.148). Catalysed by 4-diphosphocytidyl-2-C-methyl-D-erythritol kinase: RBH88_04630.
5. 2-Phospho-4-(cytidine 5'-diphospho)-2-C-methyl-D-erythritol => 2-C-Methyl-D-erythritol 2,4-cyclodiphosphate. 2-Phospho-4-(cytidine 5'-diphospho)-2-C-methyl-D-erythritol <=> 2-C-Methyl-D-erythritol 2,4-cyclodiphosphate + CMP (R05637, EC 4.6.1.12). Catalysed by 2-C-methyl-D-erythritol 4-phosphate cytidylyltransferase / 2-C-methyl-D-erythritol 2,4-cyclodiphosphate synthase: ispF.
6. 2-C-Methyl-D-erythritol 2,4-cyclodiphosphate => 1-Hydroxy-2-methyl-2-butenyl 4-diphosphate. 2-C-Methyl-D-erythritol 2,4-cyclodiphosphate + 2 Reduced ferredoxin <=> 1-Hydroxy-2-methyl-2-butenyl 4-diphosphate + H2O + 2 Oxidized ferredoxin (R08689, EC 1.17.7.1). Catalysed by (E)-4-hydroxy-3-methylbut-2-enyl-diphosphate synthase: ispG (RBH88_05710). Alternatively: 1-Hydroxy-2-methyl-2-butenyl 4-diphosphate + H2O + Oxidized flavodoxin <=> 2-C-Methyl-D-erythritol 2,4-cyclodiphosphate + Reduced flavodoxin (R10859, EC 1.17.7.3). Catalysed by (E)-4-hydroxy-3-methylbut-2-enyl-diphosphate synthase: ispG.
7. 1-Hydroxy-2-methyl-2-butenyl 4-diphosphate => Isopentenyl diphosphate. 1-Hydroxy-2-methyl-2-butenyl 4-diphosphate + 2 Reduced ferredoxin + 2 H+ <=> Isopentenyl diphosphate + 2 Oxidized ferredoxin + H2O (R05884, EC 1.17.7.4). Catalysed by 4-hydroxy-3-methylbut-2-en-1-yl diphosphate reductase: ispH (RBH88_05030).
8. Isopentenyl diphosphate <=> Dimethylallyl diphosphate. Reaction R01123. No gene is listed for this step.

Reaction sequence 2
1. Dimethylallyl diphosphate + Isopentenyl diphosphate => Geranyl diphosphate. Dimethylallyl diphosphate + Isopentenyl diphosphate <=> Diphosphate + Geranyl diphosphate (R01658, EC 2.5.1.1). Catalysed by geranylgeranyl diphosphate synthase, type II: RBH88_05810.
2. Geranyl diphosphate + Isopentenyl diphosphate => trans,trans-Farnesyl diphosphate. Geranyl diphosphate + Isopentenyl diphosphate <=> Diphosphate + trans,trans-Farnesyl diphosphate (R02003, EC 2.5.1.10). Catalysed by geranylgeranyl diphosphate synthase, type II: RBH88_05810.
3. trans,trans-Farnesyl diphosphate + Isopentenyl diphosphate => Geranylgeranyl diphosphate. trans,trans-Farnesyl diphosphate + Isopentenyl diphosphate <=> Diphosphate + Geranylgeranyl diphosphate (R02061, EC 2.5.1.29). Catalysed by geranylgeranyl diphosphate synthase, type II: RBH88_05810.

Further reactions
  Acetyl-CoA <=> Acetoacetyl-CoA. 2 Acetyl-CoA <=> CoA + Acetoacetyl-CoA (R00238, EC 2.3.1.9). Catalysed by acetyl-CoA C-acetyltransferase: RBH88_04240.
  1-Hydroxy-2-methyl-2-butenyl 4-diphosphate => Dimethylallyl diphosphate. Dimethylallyl diphosphate + 2 Oxidized ferredoxin + H2O <=> 1-Hydroxy-2-methyl-2-butenyl 4-diphosphate + 2 Reduced ferredoxin + 2 H+ (R08210, EC 1.17.7.4). Catalysed by 4-hydroxy-3-methylbut-2-en-1-yl diphosphate reductase: ispH.
  trans,trans-Farnesyl diphosphate => di-trans,poly-cis-Undecaprenyl diphosphate. trans,trans-Farnesyl diphosphate + 8 Isopentenyl diphosphate <=> di-trans,poly-cis-Undecaprenyl diphosphate + 8 Diphosphate (R06447, EC 2.5.1.31). Catalysed by undecaprenyl diphosphate synthase: RBH88_05690.

Name of this pathway: Terpenoid backbone biosynthesis - Aminobacterium sp. MB27-C1
KEGG pathway amiz00900
Class: Metabolism > Metabolism of terpenoids and polyketides

Terpenoids, also known as isoprenoids, are a large class of natural products consisting of isoprene (C5) units. There are two biosynthetic pathways, the mevalonate pathway and the non-mevalonate pathway or the MEP/DOXP pathway, for the terpenoid building blocks: isopentenyl diphosphate (IPP) and dimethylallyl diphosphate (DMAPP). The action of prenyltransferases then generates higher-order building blocks: geranyl diphosphate (GPP), farsenyl diphosphate (FPP), and geranylgeranyl diphosphate (GGPP), which are the precursors of monoterpenoids (C10), sesquiterpenoids (C15), and diterpenoids (C20), respectively. Condensation of these building blocks gives rise to the precursors of sterols (C30) and carotenoids (C40). The MEP/DOXP pathway is absent in higher animals and fungi, but in green plants the MEP/DOXP and mevalonate pathways co-exist in separate cellular compartments. The MEP/DOXP pathway, operating in the plastids, is responsible for the formation of essential oil monoterpenes and linalyl acetate, some sesquiterpenes, diterpenes, and carotenoids and phytol. The mevalonate pathway, operating in the cytosol, gives rise to triterpenes, sterols, and most sesquiterpenes.
